Propanoate degradation in Pseudomonas alkylphenolica

Class: Organic acid metabolism. Proteins placed by automatic annotation (unreviewed entries).

Member: aconitate hydratase (EC 4.2.1.3); 2-methylisocitrate dehydratase (EC 4.2.1.99). Genes: acnB (GPJ81_09255, A0A6I6GZC2), acnB (GPJ81_12975, A0A6I6H609)
  citrate = D-threo-isocitrate [RHEA:10336]
  (2S,3R)-3-hydroxybutane-1,2,3-tricarboxylate = 2-methyl-cis-aconitate + H2O [RHEA:17941]
Member: methylisocitrate lyase (EC 4.1.3.30). Genes: prpB (GPJ81_09230, A0A077F675)
  (2S,3R)-3-hydroxybutane-1,2,3-tricarboxylate = pyruvate + succinate [RHEA:16809]
Member: 2-methylcitrate dehydratase (EC 4.2.1.79). Genes: prpD (GPJ81_09250, A0A077FCF6)
  (2S,3S)-2-methylcitrate = 2-methyl-cis-aconitate + H2O [RHEA:17725]
